1,6-anhydro-N-acetylmuramate degradation in Enterococcus caccae ATCC BAA-1240

Class: Amino-sugar metabolism. Proteins placed by automatic annotation (unreviewed entries).

Member: anhydro-N-acetylmuramic acid kinase (EC 2.7.1.170). Genes: anmK (UC7_01431, R3TY03)
  1,6-anhydro-N-acetyl-beta-muramate + ATP + H2O = N-acetyl-D-muramate 6-phosphate + ADP + H(+) [RHEA:24952]
